EMBL GEMs Streptomyces thermoautotrophicus UBT1: Transport, Outer Membrane
Organism: Streptomyces thermoautotrophicus UBT1
7 reactions.
The model file names no subsystems; reactions are grouped by the subsystem or pathway that their identifiers have in BiGG, VMH, KEGG or MetaCyc, so a group may be only a fragment of its pathway.

- 3-Oxoadipate [extracellular space] <=> 3-Oxoadipate [periplasm]. 3OXOADPt LPAREN ex RPAREN, no gene assigned.
- 4-Hydroxybenzaldehyde [extracellular space] <=> 4-Hydroxybenzaldehyde [periplasm]. 4-hydroxybenzaldehyde transport via diffusion (extracellular to periplasm), no gene assigned.
- Arsenate [extracellular space] <=> Arsenate [periplasm]. Arsenate transporter (extracellular to periplasm), no gene assigned.
- Benzaldehyde [periplasm] <=> Benzaldehyde [extracellular space]. Benzaldehyde transport via diffusion (Extra-organism to periplasm), no gene assigned.
- Catechol [extracellular space] <=> Catechol [periplasm]. Catechol transport via diffusion  extracellular to periplasm, no gene assigned.
- Deoxycytidine [extracellular space] <=> Deoxycytidine [periplasm]. Deoxycytidine transport via diffusion (extracellular to periplasm), no gene assigned.
- 4-Hydroxyphenylacetate [extracellular space] <=> 4-Hydroxyphenylacetate [periplasm]. 4-hydroxyphenylacetate transport via diffusion (extracellular to periplasm), no gene assigned.